Chorismate biosynthesis in Thermanaerovibrio acidaminovorans DSM 6589

Class: Metabolic intermediate biosynthesis. Proteins placed by automatic annotation (unreviewed entries).

Sub-pathway: chorismate from D-erythrose 4-phosphate and phosphoenolpyruvate
Step 3 of 7: 3-dehydroquinate dehydratase (EC 4.2.1.10). Genes: aroQ (Taci_1633, D1B756)
  3-dehydroquinate = 3-dehydroshikimate + H2O [RHEA:21096]
Step 5 of 7: shikimate kinase (EC 2.7.1.71). Genes: aroK (Taci_1634, D1B757)
  shikimate + ATP = 3-phosphoshikimate + ADP + H(+) [RHEA:13121]
Step 6 of 7: 3-phosphoshikimate 1-carboxyvinyltransferase (EC 2.5.1.19). Genes: aroA (Taci_1637, D1B760)
  3-phosphoshikimate + phosphoenolpyruvate = 5-O-(1-carboxyvinyl)-3-phosphoshikimate + phosphate [RHEA:21256]
Step 7 of 7: chorismate synthase (EC 4.2.3.5). Genes: aroC (Taci_1635, D1B758)
  5-O-(1-carboxyvinyl)-3-phosphoshikimate = chorismate + phosphate [RHEA:21020]
